Gut microbiome atlas model msp_0254: Nicotinate and nicotinamide metabolism
Organism: unclassified Lachnoclostridium (metagenomic species pangenome msp_0254)
21 reactions.
The model file names no subsystems; reactions are grouped by the subsystem or pathway that their identifiers have in BiGG, VMH, KEGG or MetaCyc, so a group may be only a fragment of its pathway.

reaction | equation | compartment | EC | gene rule | PMID
rxn00076: NAD+ phosphohydrolase | H2O + NAD -> AMP + Nicotinamide ribonucleotide | cytosol | 3.6.1.22, 3.6.1.9 | - | -
rxn00105: ATP:nicotinamide-nucleotide adenylyltransferase | ATP + Nicotinamide ribonucleotide <-> NAD + PPi | cytosol | 2.7.7.1, 2.7.7.18 | - | -
rxn01669: Nicotinamide-D-ribonucleotide amidohydrolase | H2O + Nicotinamide ribonucleotide -> NH3 + Nicotinate ribonucleotide | cytosol | 3.5.1.42 | - | -
rxn01265: Nicotinate D-ribonucleotide:pyrophosphate phosphoribosyltransferase | PPi + Nicotinate ribonucleotide <-> H+ + PRPP + Niacin | cytosol | 2.4.2.11 | - | -
rxn02402: Nicotinate-nucleotide:pyrophosphate phosphoribosyltransferase | CO2 + PPi + Nicotinate ribonucleotide <-> 2 H+ + PRPP + Quinolinate | cytosol | 2.4.2.19 | - | -
rxn01647: Nicotinate D-ribonucleoside:orthophosphate ribosyltransferase | Phosphate + Nicotinate D-ribonucleoside <-> Niacin + Ribose 1-phosphate | cytosol | 2.4.2.1 | - | -
rxn01646: N-Ribosylnicotinamide:orthophosphate ribosyltransferase | Phosphate + N-Ribosylnicotinamide <-> Nicotinamide + Ribose 1-phosphate | cytosol | 2.4.2.1 | - | -
rxn00938: Nicotinamide amidohydrolase | H2O + Nicotinamide -> NH3 + Niacin | cytosol | 3.5.1.19 | - | -
rxn02155: ATP:nicotinamide-nucleotide adenylyltransferase | ATP + Nicotinate ribonucleotide <-> PPi + Deamido-NAD | cytosol | 2.7.7.1, 2.7.7.18 | - | -
rxn00190: Deamido-NAD+:L-glutamine amido-ligase (AMP-forming) | H2O + ATP + L-Glutamine + Deamido-NAD -> NAD + PPi + AMP + L-Glutamate | cytosol | 6.3.5.1 | - | -
rxn02154: Deamino-NAD+ nucleotidohydrolase | H2O + Deamido-NAD -> AMP + Nicotinate ribonucleotide | cytosol | 3.6.1.9, 3.6.1.22 | - | -
rxn02400: Nicotinate D-ribonucleotide phosphohydrolase | H2O + Nicotinate ribonucleotide -> Phosphate + H+ + Nicotinate D-ribonucleoside | cytosol | 3.1.3.5 | - | -
rxn01670: Nicotinamide ribonucleotide phosphohydrolase | H2O + Nicotinamide ribonucleotide -> Phosphate + H+ + N-Ribosylnicotinamide | cytosol | 3.1.3.5 | - | -
rxn00942: N-Ribosylnicotinamide ribohydrolase | H2O + N-Ribosylnicotinamide -> H+ + D-Ribose + Nicotinamide | cytosol | 3.2.2.1 | - | -
rxn00077: ATP:NAD+ 2'-phosphotransferase | ATP + NAD -> NADP + ADP | cytosol | 2.7.1.23 | - | -
rxn00338: L-aspartate oxidase | O2 + L-Aspartate -> H2O2 + H+ + Iminoaspartate | cytosol | 1.4.3.16 | - | -
rxn02988: quinolinate synthase | Glycerone-phosphate + Iminoaspartate -> 2 H2O + Phosphate + H+ + Quinolinate | cytosol | 2.5.1.72 | - | -
rxn00987: 2,3-Dimethylmalate pyruvate-lyase | 2,3-Dimethylmalate -> Pyruvate + Propionate | cytosol | 4.1.3.32 | - | -
rxn01261: nicotinate:NADP+ 6-oxidoreductase (hydroxylating) | NADPH + H+ + 6-Hydroxynicotinate -> H2O + NADP + Niacin | cytosol | 1.17.1.5 | - | -
rxn05117: L-aspartate:NADP+ oxidoreductase (deaminating) | NADP + L-Aspartate -> NADPH + 2 H+ + Iminoaspartate | cytosol | 1.4.1.21 | - | -
rxn05119: L-aspartate:NAD+ oxidoreductase (deaminating) | NAD + L-Aspartate -> NADH + 2 H+ + Iminoaspartate | cytosol | 1.4.1.21 | - | -